arachidonate biosynthesis IV (8-detaturase, lower eukaryotes) in Chordaria linearis
Subsystem of 16bestgem Chordaria linearis, a genome-scale metabolic model of Chordaria linearis. It holds 4 reactions and 14 genes.

- malonyl-CoA + linoleoyl-CoA + H+ → (11Z,14Z)-3-oxoicosadienoyl-CoA + CO2 + CoA in the cytosol. RXN-16094, encoded by (C_linearis_contig19_4574_1) or (C_linearis_contig27_6813_1) or (C_linearis_contig63_13652_1) or (C_linearis_contig2_4945_1) or (C_linearis_contig14_2876_1) or (C_linearis_contig7_14394_1) or (C_linearis_contig63_13599_1).
- (11Z,14Z)-3-oxoicosadienoyl-CoA + NADPH + H+ → (3R,11Z,14Z)-3-hydroxyicosadienoyl-CoA + NADP+ in the cytosol. RXN-16095, encoded by (C_linearis_contig15_3313_1) or (C_linearis_contig5_11580_1).
- (3R,11Z,14Z)-3-hydroxyicosadienoyl-CoA → (2E,11Z,14Z)-icosatrienoyl-CoA + H2O in the cytosol. RXN-16096, encoded by (C_linearis_contig36_9181_1) or (C_linearis_contig73_14936_1) or (C_linearis_contig3_7808_1).
- (2E,11Z,14Z)-icosatrienoyl-CoA + NADPH + H+ → (11Z,14Z)-icosadienoyl-CoA + NADP+ in the cytosol. RXN-16097, encoded by (C_linearis_contig15_3284_1) or (C_linearis_contig37_9298_1).